Pathway: Starch and sucrose metabolism - Pedobacter riviphilus
KEGG pathway prk00500
Organism: Pedobacter riviphilus (Prokaryotes > Bacteria > Bacteroidota > Pedobacter)
Derived from the reference map by orthology, which does not show that the pathway is active here.
Class: Metabolism > Carbohydrate metabolism

## Glycogen biosynthesis, glucose-1P => glycogen/starch (module M00854, complete in this genome)
1) D-Glucose 1-phosphate => UDP-glucose. Reaction R00289. No gene is listed for this step.
2) UDP-glucose => Amylose. Reaction R00292. No gene is listed for this step.
3) From the substrate of step 1: D-Glucose 1-phosphate => ADP-glucose. ATP + D-Glucose 1-phosphate <=> Diphosphate + ADP-glucose (R00948, EC 2.7.7.27). Catalysed by glucose-1-phosphate adenylyltransferase: H9N25_04440.
4) ADP-glucose => Amylose. ADP-glucose + Amylose <=> ADP + Amylose (R02421, EC 2.4.1.21). Catalysed by starch synthase: H9N25_21665.
5) Amylose <=> Starch (R02110, EC 2.4.1.18). Catalysed by 1,4-alpha-glucan branching enzyme: glgB (H9N25_02475).

## Further reactions
  D-Glucose 1-phosphate <=> D-Glucose 6-phosphate (R08639, EC 5.4.2.2). Catalysed by phosphoglucomutase: H9N25_09130.
  D-Glucose => D-Glucose 6-phosphate. ATP + D-Glucose <=> ADP + D-Glucose 6-phosphate (R00299, EC 2.7.1.2). Catalysed by glucokinase: H9N25_11605.
  beta-D-Glucose 1-phosphate <=> D-Glucose 6-phosphate (R11310, EC 5.4.2.6). Catalysed by beta-phosphoglucomutase: pgmB (H9N25_23480).
  D-Glucose 6-phosphate <=> D-Fructose 6-phosphate (R00771, EC 5.3.1.9). Catalysed by glucose-6-phosphate isomerase: pgi (H9N25_17420).
  UDP-glucose + D-Glucose 6-phosphate => alpha,alpha'-Trehalose 6-phosphate. UDP-glucose + alpha-D-Glucose 6-phosphate <=> UDP + alpha,alpha'-Trehalose 6-phosphate (R02737, EC 2.4.1.15). Catalysed by trehalose 6-phosphate synthase/phosphatase: H9N25_04450.
  alpha,alpha'-Trehalose 6-phosphate => alpha,alpha-Trehalose. alpha,alpha'-Trehalose 6-phosphate + H2O <=> alpha,alpha-Trehalose + Orthophosphate (R02778, EC 3.1.3.12). Catalysed by trehalose 6-phosphate synthase/phosphatase: H9N25_04450.
  Cellobiose => D-Glucose. Cellobiose + H2O <=> 2 D-Glucose (R00306, EC 3.2.1.21). Catalysed by beta-glucosidase: H9N25_04110, bglX (H9N25_14900), H9N25_15200; beta-glucosidase: H9N25_15970.
  Cellulose => Cellodextrin. Cellulose + H2O <=> Cellulose + Cellodextrin (R11307, EC 3.2.1.4). Catalysed by endoglucanase: H9N25_10960, H9N25_04045, H9N25_16735, H9N25_20305.
  Cellodextrin => Cellobiose + D-Glucose. Cellodextrin + (n-2) H2O <=> (n-2) D-Glucose + Cellobiose (R02887, EC 3.2.1.21). Catalysed by beta-glucosidase: H9N25_04110, bglX, H9N25_15200; beta-glucosidase: H9N25_15970.
  Cellodextrin <=> Cellobiose (R11308, EC 3.2.1.4). Catalysed by endoglucanase: H9N25_10960, H9N25_04045, H9N25_16735, H9N25_20305.
  Starch => D-Glucose. Starch + H2O <=> D-Glucose + Starch (R01790, EC 3.2.1.3). Catalysed by glucan 1,4-alpha-glucosidase: H9N25_15265.
  Starch <=> Dextrin + Maltose (R02112, EC 3.2.1.1). Catalysed by alpha-amylase: H9N25_13585.
  Maltose => D-Glucose. Maltose + H2O <=> 2 D-Glucose (R00028, EC 3.2.1.20). Catalysed by alpha-glucosidase: H9N25_01390, H9N25_04065, H9N25_02470, H9N25_13350.
  Maltose => D-Glucose + beta-D-Glucose 1-phosphate. Maltose + Orthophosphate <=> D-Glucose + beta-D-Glucose 1-phosphate (R01555, EC 2.4.1.8). Catalysed by maltose phosphorylase: H9N25_23485.
  Dextrin => D-Glucose. Dextrin + H2O <=> D-Glucose + Dextrin (R01791, EC 3.2.1.10, 3.2.1.3). Catalysed by oligo-1,6-glucosidase: H9N25_05650; glucan 1,4-alpha-glucosidase: H9N25_15265.
  Maltodextrin => Maltose. Maltodextrin + H2O <=> Maltose (R11262, EC 3.2.1.1). Catalysed by alpha-amylase: H9N25_13585.
  Sucrose => D-Glucose + D-Fructose. Sucrose + H2O <=> D-Fructose + D-Glucose (R00801, EC 3.2.1.10, 3.2.1.20). Catalysed by oligo-1,6-glucosidase: H9N25_05650; alpha-glucosidase: H9N25_01390, H9N25_04065, H9N25_02470, H9N25_13350.
  D-Fructose => D-Fructose 6-phosphate. ATP + D-Fructose <=> ADP + D-Fructose 6-phosphate (R00760, EC 2.7.1.4). Catalysed by fructokinase: H9N25_17640.
  Isomaltose => D-Glucose. Isomaltose + H2O <=> alpha-D-Glucose + D-Glucose (R01718, EC 3.2.1.10). Catalysed by oligo-1,6-glucosidase: H9N25_05650.
  beta-D-Glucoside => D-Glucose. beta-D-Glucoside + H2O <=> D-Glucose + ROH (R03527, EC 3.2.1.21). Catalysed by beta-glucosidase: H9N25_04110, bglX, H9N25_15200; beta-glucosidase: H9N25_15970.

## Modules complete in this genome
  Glycogen biosynthesis, glucose-1P => glycogen/starch (M00854)
